Organism: Mucilaginibacter ginsenosidivorax. Proteins placed by automatic annotation (unreviewed entries).

Sub-pathway: 7,8-dihydroneopterin triphosphate from GTP
Step 1 of 1: GTP cyclohydrolase I (EC 3.5.4.16). Genes: folE (FSB76_13655, A0A5B8VZK0)
  GTP + H2O = 7,8-dihydroneopterin 3'-triphosphate + formate + H(+) [RHEA:17473]

Pathway: 7,8-dihydroneopterin triphosphate biosynthesis (cofactor biosynthesis) in Mucilaginibacter ginsenosidivorax.
